# Glycerophospholipid metabolism - Sulfurovum lithotrophicum
KEGG pathway slh00564
Organism: Sulfurovum lithotrophicum (Prokaryotes > Bacteria > Campylobacterota > Sulfurovum)
The steps and any description are KEGG's general ones. This genome's genes are matched to them by orthology.
Class: Metabolism > Lipid metabolism

[Phosphatidylethanolamine (PE) biosynthesis, PA => PS => PE (module M00093, complete in this genome)]
1. Phosphatidate => CDP-diacylglycerol. CTP + Phosphatidate <=> Diphosphate + CDP-diacylglycerol (R01799, EC 2.7.7.41). Catalysed by phosphatidate cytidylyltransferase: YH65_01280.
2. CDP-diacylglycerol => Phosphatidylserine. CDP-diacylglycerol + L-Serine <=> CMP + Phosphatidylserine (R01800, EC 2.7.8.8). Catalysed by CDP-diacylglycerol---serine O-phosphatidyltransferase: YH65_00520, YH65_02205.
3. Phosphatidylserine => Phosphatidylethanolamine. Phosphatidylserine <=> Phosphatidylethanolamine + CO2 (R02055, EC 4.1.1.65). Catalysed by phosphatidylserine decarboxylase: YH65_04805.

[Further reactions]
* sn-Glycerol 3-phosphate <=> Glycerone phosphate. sn-Glycerol 3-phosphate + NAD+ <=> Glycerone phosphate + NADH + H+ (R00842, EC 1.1.1.94). Catalysed by glycerol-3-phosphate dehydrogenase (NAD(P)+): YH65_07230.
* 1-Acyl-sn-glycerol 3-phosphate => Phosphatidate. Phosphatidate + CoA <=> 1-Acyl-sn-glycerol 3-phosphate + Acyl-CoA (R02241, EC 2.3.1.51). Catalysed by 1-acyl-sn-glycerol-3-phosphate acyltransferase: YH65_05350, YH65_08080.
* sn-Glycerol 3-phosphate <=> Glycerone phosphate. sn-Glycerol 3-phosphate + NADP+ <=> Glycerone phosphate + NADPH + H+ (R00844, EC 1.1.1.94). Catalysed by glycerol-3-phosphate dehydrogenase (NAD(P)+): YH65_07230.
* sn-Glycerol 3-phosphate => 1-Acyl-sn-glycerol 3-phosphate. Acyl phosphate + sn-Glycerol 3-phosphate <=> 1-Acyl-sn-glycerol 3-phosphate + Orthophosphate (R12241, EC 2.3.1.275). Catalysed by acyl phosphate:glycerol-3-phosphate acyltransferase: YH65_02095.
* CDP-diacylglycerol => Phosphatidylglycerophosphate. CDP-diacylglycerol + sn-Glycerol 3-phosphate <=> CMP + Phosphatidylglycerophosphate (R01801, EC 2.7.8.5). Catalysed by CDP-diacylglycerol---glycerol-3-phosphate 3-phosphatidyltransferase: YH65_04945, YH65_07620.
* Phosphatidylglycerophosphate => Phosphatidylglycerol. Phosphatidylglycerophosphate + H2O <=> Phosphatidylglycerol + Orthophosphate (R02029, EC 3.1.3.27). Catalysed by phosphatidylglycerophosphatase A: YH65_08560.

[Modules complete in this genome]
* Phosphatidylethanolamine (PE) biosynthesis, PA => PS => PE (M00093)
